# Carbohydrate metabolism > nucleotide sugar biosynthesis > UDP-D-glucuronic acid biosynthesis

Organism: Punica granatum
Source: MapMan bin assignment (PLAZA 5.0)

Carbohydrate metabolism > nucleotide sugar biosynthesis > UDP-D-glucuronic acid biosynthesis > UDP-D-glucose 6-dehydrogenase (3):
PGR044G1102, PGR083G2111, PGR083G1559

Carbohydrate metabolism > nucleotide sugar biosynthesis > UDP-D-glucuronic acid biosynthesis > myo-inositol oxidation pathway (MIOP) (6):
PGR142G3088, PGR004G0389, PGR142G0726, PGR042G0897, PGR142G0593, PGR102G3126

Identifier: 3.13.3
Parent bin: Carbohydrate metabolism > nucleotide sugar biosynthesis
Child terms with annotated genes: Carbohydrate metabolism > nucleotide sugar biosynthesis > UDP-D-glucuronic acid biosynthesis > UDP-D-glucose 6-dehydrogenase (3); Carbohydrate metabolism > nucleotide sugar biosynthesis > UDP-D-glucuronic acid biosynthesis > myo-inositol oxidation pathway (MIOP) (6)
